L-proline biosynthesis in Xylophilus rhododendri

Class: Amino-acid biosynthesis. Proteins placed by automatic annotation (unreviewed entries).

Sub-pathway: L-glutamate 5-semialdehyde from L-glutamate
Step 1 of 2: glutamate 5-kinase (EC 2.7.2.11). Genes: proB (GT347_09090, A0A857JBU3)
  L-glutamate + ATP = L-glutamyl 5-phosphate + ADP [RHEA:14877]
Step 2 of 2: glutamate-5-semialdehyde dehydrogenase (EC 1.2.1.41). Genes: proA (GT347_12225, A0A857J7D9)
  L-glutamate 5-semialdehyde + phosphate + NADP(+) = L-glutamyl 5-phosphate + NADPH + H(+) [RHEA:19541]

Sub-pathway: L-proline from L-glutamate 5-semialdehyde
Step 1 of 1: pyrroline-5-carboxylate reductase (EC 1.5.1.2). Genes: proC (GT347_15170, A0A857J5E9)
  L-proline + NADP(+) = (S)-1-pyrroline-5-carboxylate + NADPH + 2 H(+) [RHEA:14109]
  L-proline + NAD(+) = (S)-1-pyrroline-5-carboxylate + NADH + 2 H(+) [RHEA:14105]
